Regulon: Glyma.06G028300 targets (part 1 of 2)
Species: Glycine max
Database: PlantRegMap
Method: promoter scan with the factor's binding motif, no further support

Genes with the motif in their promoter (2823):
Glyma.10G085200, Glyma.16G132700, Glyma.19G213700, Glyma.05G193900, Glyma.06G290500, Glyma.06G213300, Glyma.07G204900, Glyma.19G238400, Glyma.13G297100, Glyma.07G123900, Glyma.08G292900, Glyma.03G070400, Glyma.03G184800, Glyma.08G248200, Glyma.17G004800, Glyma.03G052800, Glyma.08G096400, Glyma.17G002100, Glyma.06G040500, Glyma.02G142600, Glyma.19G247200, Glyma.05G141700, Glyma.18G051200, Glyma.02G148400, Glyma.11G004800,
Glyma.13G029600, Glyma.18G131900, Glyma.18G090500, Glyma.14G021900, Glyma.08G039000, Glyma.05G043800, Glyma.13G214900, Glyma.19G172700, Glyma.01G110500, Glyma.08G140800, Glyma.03G100100, Glyma.11G047100, Glyma.03G080800, Glyma.04G192300, Glyma.07G146200, Glyma.18G130400, Glyma.09G268200, Glyma.04G191200, Glyma.11G252300, Glyma.16G188400, Glyma.11G194800, Glyma.14G200100, Glyma.15G154500, Glyma.05G235700, Glyma.13G054000,
Glyma.02G143200, Glyma.16G097600, Glyma.03G262700, Glyma.16G215700, Glyma.04G001600, Glyma.06G258600, Glyma.17G057000, Glyma.19G152700, Glyma.09G034600, Glyma.14G132500, Glyma.06G286100, Glyma.01G181000, Glyma.09G063400, Glyma.16G003000, Glyma.16G023400, Glyma.10G218300, Glyma.09G000200, Glyma.06G306900, Glyma.03G066500, Glyma.07G104500, Glyma.09G075900, Glyma.08G112000, Glyma.20G108100, Glyma.01G176800, Glyma.19G065600,
Glyma.14G144200, Glyma.10G122200, Glyma.08G082700, Glyma.09G061800, Glyma.10G090000, Glyma.11G093200, Glyma.06G027900, Glyma.11G172800, Glyma.13G072100, Glyma.15G234000, Glyma.01G235500, Glyma.12G009900, Glyma.09G173200, Glyma.06G063000, Glyma.17G188700, Glyma.13G038800, Glyma.10G032500, Glyma.06G093000, Glyma.15G173200, Glyma.15G241700, Glyma.01G011400, Glyma.14G096700, Glyma.07G081200, Glyma.11G007500, Glyma.20G117300,
Glyma.01G188300, Glyma.05G166500, Glyma.12G143100, Glyma.06G306800, Glyma.10G224200, Glyma.14G048000, Glyma.09G240800, Glyma.07G100700, Glyma.18G117100, Glyma.11G179000, Glyma.01G114100, Glyma.16G134200, Glyma.09G085500, Glyma.13G209300, Glyma.14G114700, Glyma.17G194100, Glyma.09G057700, Glyma.02G252700, Glyma.01G072900, Glyma.08G099200, Glyma.09G167200, Glyma.10G275100, Glyma.12G237200, Glyma.01G165100, Glyma.15G083800,
Glyma.09G146400, Glyma.15G138600, Glyma.12G235400, Glyma.10G113200, Glyma.08G096300, Glyma.08G127700, Glyma.04G167200, Glyma.01G000700, Glyma.12G101500, Glyma.20G159600, Glyma.20G092100, Glyma.15G268600, Glyma.12G039800, Glyma.11G239000, Glyma.17G232000, Glyma.17G004600, Glyma.17G098000, Glyma.U009200, Glyma.02G053600, Glyma.06G125200, Glyma.13G219100, Glyma.16G187800, Glyma.20G095200, Glyma.20G038600, Glyma.02G201500,
Glyma.09G200400, Glyma.07G130700, Glyma.07G134400, Glyma.15G136400, Glyma.18G283400, Glyma.11G208500, Glyma.10G142400, Glyma.17G241000, Glyma.03G062300, Glyma.16G173500, Glyma.13G242300, Glyma.08G204400, Glyma.10G181300, Glyma.18G177600, Glyma.19G142600, Glyma.20G174200, Glyma.17G165200, Glyma.18G103000, Glyma.05G004900, Glyma.04G242800, Glyma.09G106000, Glyma.14G107200, Glyma.07G187500, Glyma.19G078400, Glyma.14G054600,
Glyma.09G258800, Glyma.08G343800, Glyma.13G291300, Glyma.U018900, Glyma.14G122900, Glyma.U036300, Glyma.04G102900, Glyma.10G141600, Glyma.12G182000, Glyma.10G044600, Glyma.U041100, Glyma.19G147100, Glyma.08G183800, Glyma.18G039800, Glyma.17G085300, Glyma.09G252900, Glyma.08G281900, Glyma.07G129800, Glyma.14G167500, Glyma.04G241700, Glyma.01G019300, Glyma.11G230300, Glyma.20G018300, Glyma.15G072200, Glyma.10G296100,
Glyma.19G239600, Glyma.01G134800, Glyma.19G107600, Glyma.15G114100, Glyma.18G048600, Glyma.20G166200, Glyma.09G120600, Glyma.13G167500, Glyma.20G083700, Glyma.08G179400, Glyma.01G107100, Glyma.15G267100, Glyma.17G254400, Glyma.06G130000, Glyma.04G168300, Glyma.05G220700, Glyma.05G008800, Glyma.11G026000, Glyma.20G052600, Glyma.07G149000, Glyma.16G082300, Glyma.08G242700, Glyma.13G069500, Glyma.16G109600, Glyma.11G168600,
Glyma.10G283700, Glyma.20G098200, Glyma.10G015000, Glyma.15G060300, Glyma.01G115800, Glyma.01G088400, Glyma.13G216700, Glyma.06G158500, Glyma.09G204800, Glyma.05G159300, Glyma.20G167100, Glyma.14G079700, Glyma.06G166700, Glyma.14G167700, Glyma.14G050700, Glyma.03G018300, Glyma.03G075500, Glyma.10G122700, Glyma.01G166100, Glyma.13G259300, Glyma.15G219300, Glyma.12G059000, Glyma.15G236300, Glyma.06G081400, Glyma.10G090300,
Glyma.10G237800, Glyma.12G083300, Glyma.03G123000, Glyma.19G177200, Glyma.15G091200, Glyma.09G182200, Glyma.17G254900, Glyma.13G185900, Glyma.17G086900, Glyma.08G318500, Glyma.05G053400, Glyma.08G305300, Glyma.19G027600, Glyma.04G248500, Glyma.11G078900, Glyma.02G025000, Glyma.20G027000, Glyma.03G008100, Glyma.12G013800, Glyma.13G293700, Glyma.08G123200, Glyma.02G284200, Glyma.01G133700, Glyma.10G116500, Glyma.19G247700,
Glyma.16G072700, Glyma.02G228300, Glyma.19G105700, Glyma.14G009500, Glyma.17G024500, Glyma.12G183000, Glyma.06G278300, Glyma.15G005000, Glyma.12G114800, Glyma.14G196400, Glyma.03G157100, Glyma.14G162700, Glyma.19G056900, Glyma.03G149200, Glyma.16G217800, Glyma.06G108800, Glyma.08G207000, Glyma.12G061900, Glyma.13G181200, Glyma.08G072200, Glyma.06G060300, Glyma.20G056800, Glyma.12G116500, Glyma.18G130300, Glyma.09G126500,
Glyma.06G044200, Glyma.20G011700, Glyma.13G232900, Glyma.06G261500, Glyma.05G106300, Glyma.13G108800, Glyma.05G097900, Glyma.19G020400, Glyma.08G019300, Glyma.20G002200, Glyma.06G099800, Glyma.08G328400, Glyma.10G230300, Glyma.08G214600, Glyma.08G084600, Glyma.03G255800, Glyma.15G126700, Glyma.U024500, Glyma.15G192300, Glyma.13G256500, Glyma.09G140900, Glyma.07G173500, Glyma.12G069000, Glyma.20G045000, Glyma.04G001200,
Glyma.02G152800, Glyma.01G063000, Glyma.04G198700, Glyma.17G096600, Glyma.13G093100, Glyma.06G114500, Glyma.18G258000, Glyma.08G154800, Glyma.12G214400, Glyma.09G144700, Glyma.12G157100, Glyma.09G015600, Glyma.05G113300, Glyma.13G363200, Glyma.12G046000, Glyma.13G176900, Glyma.05G233500, Glyma.06G114600, Glyma.02G155600, Glyma.01G120500, Glyma.01G098500, Glyma.18G040500, Glyma.14G131900, Glyma.05G246000, Glyma.02G213300,
Glyma.04G186800, Glyma.16G191700, Glyma.06G186300, Glyma.20G016100, Glyma.16G195700, Glyma.05G002200, Glyma.01G062200, Glyma.08G281100, Glyma.15G170200, Glyma.01G130700, Glyma.09G038400, Glyma.09G041100, Glyma.06G165200, Glyma.01G224200, Glyma.06G165000, Glyma.05G006000, Glyma.17G098200, Glyma.20G016600, Glyma.02G228900, Glyma.02G193500, Glyma.02G166100, Glyma.11G043100, Glyma.15G259300, Glyma.02G181900, Glyma.13G300700,
Glyma.01G162900, Glyma.05G205500, Glyma.04G030100, Glyma.16G114300, Glyma.19G126200, Glyma.10G163200, Glyma.09G039300, Glyma.15G045600, Glyma.03G214800, Glyma.05G034600, Glyma.12G057300, Glyma.12G209100, Glyma.02G142400, Glyma.08G181700, Glyma.07G210800, Glyma.15G132000, Glyma.05G012700, Glyma.07G201800, Glyma.04G170000, Glyma.20G019900, Glyma.16G092800, Glyma.14G133900, Glyma.10G005400, Glyma.13G331500, Glyma.12G189100,
Glyma.20G116700, Glyma.06G214000, Glyma.07G113600, Glyma.09G283300, Glyma.11G021700, Glyma.18G289400, Glyma.19G220600, Glyma.15G044100, Glyma.09G189400, Glyma.02G185800, Glyma.08G289200, Glyma.12G050800, Glyma.02G113900, Glyma.02G003800, Glyma.06G262500, Glyma.08G228100, Glyma.10G202400, Glyma.03G028100, Glyma.11G051900, Glyma.07G230000, Glyma.07G161600, Glyma.07G178700, Glyma.18G016400, Glyma.08G082800, Glyma.03G198600,
Glyma.10G279500, Glyma.16G180400, Glyma.02G196200, Glyma.17G080600, Glyma.20G191600, Glyma.11G071200, Glyma.07G221900, Glyma.07G082500, Glyma.20G127700, Glyma.05G001400, Glyma.15G188300, Glyma.10G096300, Glyma.12G123900, Glyma.14G061500, Glyma.02G188800, Glyma.15G222700, Glyma.03G047100, Glyma.08G069600, Glyma.09G284900, Glyma.13G083800, Glyma.07G086300, Glyma.07G005700, Glyma.08G066600, Glyma.14G136000, Glyma.17G208300,
Glyma.13G012400, Glyma.04G122800, Glyma.20G036900, Glyma.07G246200, Glyma.04G236400, Glyma.13G191600, Glyma.18G093100, Glyma.14G009400, Glyma.12G056800, Glyma.04G148000, Glyma.15G233700, Glyma.03G006700, Glyma.17G211000, Glyma.20G080300, Glyma.17G022600, Glyma.03G049900, Glyma.U015700, Glyma.18G253800, Glyma.09G086000, Glyma.01G092000, Glyma.14G104600, Glyma.12G206100, Glyma.02G053300, Glyma.19G231800, Glyma.10G173500,
Glyma.04G203500, Glyma.04G196900, Glyma.07G219500, Glyma.16G058400, Glyma.14G083000, Glyma.14G004600, Glyma.15G269000, Glyma.06G088600, Glyma.17G232100, Glyma.19G084900, Glyma.09G129100, Glyma.19G215100, Glyma.02G310400, Glyma.07G166600, Glyma.15G125200, Glyma.16G026400, Glyma.01G195200, Glyma.04G231100, Glyma.11G175000, Glyma.01G152400, Glyma.08G124500, Glyma.13G165400, Glyma.06G230600, Glyma.U036000, Glyma.16G069400,
Glyma.08G039200, Glyma.01G137600, Glyma.08G156900, Glyma.04G046400, Glyma.03G018200, Glyma.13G329300, Glyma.18G100600, Glyma.08G127500, Glyma.16G113700, Glyma.11G121700, Glyma.04G083100, Glyma.09G183100, Glyma.06G054100, Glyma.06G071800, Glyma.08G174500, Glyma.01G186800, Glyma.17G162400, Glyma.06G033900, Glyma.15G108900, Glyma.18G286400, Glyma.14G015400, Glyma.16G164800, Glyma.04G001400, Glyma.04G156100, Glyma.14G091100,
Glyma.13G371900, Glyma.02G242700, Glyma.06G250100, Glyma.07G117500, Glyma.03G093500, Glyma.17G020100, Glyma.07G100200, Glyma.04G005700, Glyma.12G151400, Glyma.13G218200, Glyma.17G125100, Glyma.04G100500, Glyma.14G170700, Glyma.07G132200, Glyma.08G027200, Glyma.19G105800, Glyma.11G209200, Glyma.07G207000, Glyma.05G199200, Glyma.11G010900, Glyma.16G181800, Glyma.15G223500, Glyma.11G192500, Glyma.06G174800, Glyma.10G297100,
Glyma.15G031900, Glyma.12G148100, Glyma.13G143800, Glyma.01G012900, Glyma.05G016200, Glyma.U007200, Glyma.06G051900, Glyma.16G144800, Glyma.16G057000, Glyma.13G367800, Glyma.19G032900, Glyma.07G023100, Glyma.13G072800, Glyma.06G206400, Glyma.08G048700, Glyma.18G227700, Glyma.02G264800, Glyma.06G275600, Glyma.04G048100, Glyma.04G117600, Glyma.13G330100, Glyma.05G152100, Glyma.12G235800, Glyma.10G260800, Glyma.05G244200,
Glyma.19G080000, Glyma.03G041300, Glyma.U012400, Glyma.16G192100, Glyma.06G064800, Glyma.02G154800, Glyma.16G184300, Glyma.08G122800, Glyma.08G349700, Glyma.06G240600, Glyma.11G004700, Glyma.08G110400, Glyma.05G067900, Glyma.08G048900, Glyma.20G201900, Glyma.02G138200, Glyma.04G167700, Glyma.11G189400, Glyma.12G013400, Glyma.07G241900, Glyma.20G007500, Glyma.18G229300, Glyma.08G194200, Glyma.15G016000, Glyma.07G102500,
Glyma.09G147400, Glyma.18G293700, Glyma.01G117700, Glyma.10G092000, Glyma.20G039900, Glyma.04G101600, Glyma.17G095200, Glyma.03G178800, Glyma.06G151500, Glyma.04G098300, Glyma.07G007600, Glyma.13G071400, Glyma.11G155000, Glyma.17G140000, Glyma.15G098200, Glyma.03G099700, Glyma.05G035600, Glyma.19G179500, Glyma.06G098200, Glyma.08G035400, Glyma.13G134600, Glyma.18G128100, Glyma.01G083600, Glyma.09G113600, Glyma.19G005000,
Glyma.18G100200, Glyma.08G037500, Glyma.19G125000, Glyma.17G057900, Glyma.19G015500, Glyma.14G207300, Glyma.16G012200, Glyma.12G097200, Glyma.01G182500, Glyma.14G038100, Glyma.09G105400, Glyma.03G174400, Glyma.18G026600, Glyma.20G073300, Glyma.18G114700, Glyma.05G042800, Glyma.01G184500, Glyma.05G187300, Glyma.15G113600, Glyma.16G153600, Glyma.05G123800, Glyma.14G209300, Glyma.14G158100, Glyma.01G039300, Glyma.18G104200,
Glyma.17G181900, Glyma.10G055500, Glyma.14G044100, Glyma.15G233300, Glyma.08G212500, Glyma.07G195000, Glyma.20G154500, Glyma.02G280700, Glyma.16G066800, Glyma.17G006900, Glyma.05G153100, Glyma.03G041700, Glyma.08G083000, Glyma.02G266500, Glyma.05G208800, Glyma.18G214100, Glyma.01G145700, Glyma.16G196800, Glyma.07G263100, Glyma.09G179600, Glyma.04G134200, Glyma.10G137900, Glyma.10G041600, Glyma.13G245600, Glyma.19G099100,
Glyma.08G212200, Glyma.11G126400, Glyma.15G047500, Glyma.07G273900, Glyma.19G164400, Glyma.07G164400, Glyma.08G077800, Glyma.16G084000, Glyma.19G046100, Glyma.13G072700, Glyma.04G104900, Glyma.10G099200, Glyma.10G084000, Glyma.01G188400, Glyma.13G197800, Glyma.03G200500, Glyma.18G026100, Glyma.13G085000, Glyma.02G311800, Glyma.12G235500, Glyma.02G043200, Glyma.17G174500, Glyma.07G271000, Glyma.02G116600, Glyma.19G018800,
Glyma.13G118300, Glyma.18G271000, Glyma.12G014500, Glyma.08G115200, Glyma.03G124000, Glyma.02G060100, Glyma.07G235400, Glyma.09G106100, Glyma.04G041200, Glyma.15G173600, Glyma.08G360700, Glyma.02G250300, Glyma.11G234400, Glyma.02G249500, Glyma.16G031700, Glyma.15G068000, Glyma.20G223400, Glyma.13G318000, Glyma.02G122100, Glyma.06G052200, Glyma.03G214500, Glyma.18G066400, Glyma.04G121800, Glyma.20G015600, Glyma.09G175900,
Glyma.11G084800, Glyma.19G164200, Glyma.09G180100, Glyma.10G063100, Glyma.04G008900, Glyma.17G157100, Glyma.06G235400, Glyma.12G095700, Glyma.19G206100, Glyma.16G104400, Glyma.08G304400, Glyma.15G239100, Glyma.02G201900, Glyma.10G043600, Glyma.05G206000, Glyma.12G001800, Glyma.09G008300, Glyma.04G057700, Glyma.18G026800, Glyma.08G205200, Glyma.15G048500, Glyma.11G036700, Glyma.06G072600, Glyma.06G055200, Glyma.08G104600,
Glyma.04G114000, Glyma.13G177800, Glyma.20G134900, Glyma.03G237400, Glyma.20G225900, Glyma.20G106600, Glyma.16G009200, Glyma.05G076600, Glyma.09G200000, Glyma.13G216800, Glyma.08G181000, Glyma.17G087400, Glyma.15G064300, Glyma.03G068000, Glyma.15G112600, Glyma.03G107900, Glyma.08G230900, Glyma.04G197000, Glyma.07G152100, Glyma.10G121200, Glyma.19G167500, Glyma.09G232500, Glyma.10G007800, Glyma.08G043200, Glyma.12G063600,
Glyma.06G074300, Glyma.03G213400, Glyma.10G020300, Glyma.13G095900, Glyma.09G137800, Glyma.03G132500, Glyma.18G124900, Glyma.06G133100, Glyma.13G034100, Glyma.15G130400, Glyma.14G061000, Glyma.06G016600, Glyma.09G272300, Glyma.18G265200, Glyma.16G068400, Glyma.13G053900, Glyma.06G320100, Glyma.05G147800, Glyma.02G219700, Glyma.20G105200, Glyma.04G004500, Glyma.09G249100, Glyma.13G127400, Glyma.03G040600, Glyma.02G091200,
Glyma.02G172500, Glyma.07G155900, Glyma.18G206900, Glyma.12G083500, Glyma.19G091900, Glyma.13G069400, Glyma.19G232700, Glyma.07G089900, Glyma.13G018100, Glyma.11G011100, Glyma.11G014500, Glyma.17G084000, Glyma.15G050300, Glyma.07G241700, Glyma.06G323300, Glyma.10G201900, Glyma.07G094000, Glyma.02G250900, Glyma.16G141900, Glyma.08G233000, Glyma.10G206700, Glyma.10G247500, Glyma.02G063200, Glyma.03G176800, Glyma.14G193600,
Glyma.13G348400, Glyma.17G044200, Glyma.12G165500, Glyma.05G181600, Glyma.19G261800, Glyma.08G306600, Glyma.08G018100, Glyma.01G020500, Glyma.01G006400, Glyma.17G252400, Glyma.15G210200, Glyma.01G047000, Glyma.06G053300, Glyma.12G223900, Glyma.09G172600, Glyma.17G122300, Glyma.19G079500, Glyma.19G102600, Glyma.04G216700, Glyma.12G082300, Glyma.14G142300, Glyma.10G038900, Glyma.11G158100, Glyma.05G095900, Glyma.07G165800,
Glyma.01G168200, Glyma.01G150400, Glyma.18G129500, Glyma.12G087900, Glyma.10G028200, Glyma.02G069700, Glyma.11G100000, Glyma.11G006500, Glyma.02G107100, Glyma.16G222300, Glyma.10G121900, Glyma.13G372800, Glyma.06G073300, Glyma.12G088000, Glyma.03G169900, Glyma.17G000500, Glyma.05G142900, Glyma.03G131800, Glyma.18G216400, Glyma.18G275600, Glyma.17G010800, Glyma.05G069500, Glyma.18G252300, Glyma.09G096400, Glyma.05G097500,
Glyma.17G199400, Glyma.20G228700, Glyma.17G235700, Glyma.19G176900, Glyma.10G273500, Glyma.03G222000, Glyma.07G066500, Glyma.05G163500, Glyma.19G194000, Glyma.12G149100, Glyma.03G052100, Glyma.06G062400, Glyma.19G109900, Glyma.09G116800, Glyma.03G194700, Glyma.03G124400, Glyma.17G038000, Glyma.06G036800, Glyma.06G169000, Glyma.10G190000, Glyma.02G213200, Glyma.07G107700, Glyma.05G048200, Glyma.15G020800, Glyma.02G078500,
Glyma.14G168200, Glyma.09G055300, Glyma.18G005800, Glyma.17G221300, Glyma.20G198800, Glyma.17G199700, Glyma.13G204700, Glyma.09G063900, Glyma.20G147600, Glyma.03G206000, Glyma.12G218900, Glyma.14G084500, Glyma.07G264300, Glyma.09G061700, Glyma.09G083400, Glyma.01G244700, Glyma.19G099300, Glyma.06G162000, Glyma.03G055400, Glyma.18G112000, Glyma.05G198400, Glyma.06G227500, Glyma.19G085100, Glyma.11G153500, Glyma.14G153900,
Glyma.19G020900, Glyma.12G213400, Glyma.07G011000, Glyma.13G004300, Glyma.02G251300, Glyma.10G125100, Glyma.04G236900, Glyma.09G165800, Glyma.13G173700, Glyma.02G074200, Glyma.15G009500, Glyma.18G256100, Glyma.03G169200, Glyma.19G129000, Glyma.10G156300, Glyma.17G131200, Glyma.13G258500, Glyma.U044200, Glyma.19G076400, Glyma.09G183300, Glyma.02G176000, Glyma.18G293000, Glyma.05G237900, Glyma.15G199500, Glyma.09G013600,
Glyma.02G102900, Glyma.10G158500, Glyma.03G131300, Glyma.12G192500, Glyma.05G211300, Glyma.03G157300, Glyma.12G097600, Glyma.04G054900, Glyma.13G022500, Glyma.03G253500, Glyma.10G269800, Glyma.09G050700, Glyma.13G325600, Glyma.U019500, Glyma.03G180100, Glyma.11G055300, Glyma.18G177000, Glyma.10G244200, Glyma.05G166000, Glyma.02G151600, Glyma.07G004100, Glyma.12G181200, Glyma.07G242800, Glyma.11G156700, Glyma.19G030000,
Glyma.02G272700, Glyma.19G127100, Glyma.05G143900, Glyma.17G058900, Glyma.12G033700, Glyma.09G041600, Glyma.08G262900, Glyma.09G272700, Glyma.13G192600, Glyma.04G051400, Glyma.10G131600, Glyma.06G037300, Glyma.19G188000, Glyma.16G133100, Glyma.18G170600, Glyma.12G049300, Glyma.06G207400, Glyma.18G050600, Glyma.06G026400, Glyma.17G049100, Glyma.17G049000, Glyma.06G087100, Glyma.09G036200, Glyma.17G057500, Glyma.20G020700,
Glyma.06G222100, Glyma.18G233800, Glyma.08G102700, Glyma.04G012000, Glyma.07G117200, Glyma.16G119300, Glyma.19G228700, Glyma.06G247300, Glyma.15G136600, Glyma.15G217100, Glyma.13G287800, Glyma.06G307600, Glyma.13G333100, Glyma.17G194800, Glyma.16G078700, Glyma.01G106500, Glyma.06G088200, Glyma.08G090500, Glyma.U006400, Glyma.18G203200, Glyma.07G257600, Glyma.01G141500, Glyma.13G366400, Glyma.06G304200, Glyma.07G199900,
Glyma.19G097200, Glyma.16G155100, Glyma.02G245800, Glyma.20G218300, Glyma.08G044800, Glyma.09G165600, Glyma.13G349400, Glyma.03G127900, Glyma.12G189700, Glyma.13G081400, Glyma.03G116400, Glyma.06G147800, Glyma.20G139700, Glyma.18G151800, Glyma.10G252800, Glyma.09G245500, Glyma.15G068700, Glyma.14G178100, Glyma.04G012200, Glyma.13G329200, Glyma.14G221200, Glyma.19G240900, Glyma.11G189000, Glyma.10G275600, Glyma.19G080700,
Glyma.07G168300, Glyma.13G337700, Glyma.18G086500, Glyma.19G026500, Glyma.10G269200, Glyma.11G173600, Glyma.17G039700, Glyma.13G020400, Glyma.11G155900, Glyma.12G072900, Glyma.12G152900, Glyma.09G222800, Glyma.11G137700, Glyma.15G056900, Glyma.06G263000, Glyma.05G134100, Glyma.13G371800, Glyma.06G081000, Glyma.07G090500, Glyma.13G146300, Glyma.02G151300, Glyma.04G098200, Glyma.08G176300, Glyma.12G102300, Glyma.07G152900,
Glyma.19G176400, Glyma.14G224000, Glyma.20G096800, Glyma.14G183500, Glyma.06G040100, Glyma.13G275000, Glyma.07G160700, Glyma.04G222300, Glyma.16G194900, Glyma.02G269600, Glyma.04G243600, Glyma.05G065000, Glyma.03G054200, Glyma.16G125400, Glyma.17G226600, Glyma.13G128900, Glyma.04G207200, Glyma.01G241200, Glyma.20G233800, Glyma.01G178600, Glyma.19G168500, Glyma.13G370000, Glyma.18G206300, Glyma.13G254000, Glyma.20G084900,
Glyma.11G148100, Glyma.07G203400, Glyma.14G043100, Glyma.16G120200, Glyma.02G048700, Glyma.18G072700, Glyma.05G192100, Glyma.16G059400, Glyma.13G057800, Glyma.05G244500, Glyma.16G000800, Glyma.07G070600, Glyma.18G221400, Glyma.18G044700, Glyma.17G213500, Glyma.01G024100, Glyma.17G203000, Glyma.02G208200, Glyma.16G051200, Glyma.02G241400, Glyma.08G211500, Glyma.08G128500, Glyma.17G224700, Glyma.04G134800, Glyma.02G273100,
Glyma.11G165800, Glyma.03G110600, Glyma.20G007100, Glyma.19G063400, Glyma.15G020100, Glyma.12G130400, Glyma.05G012300, Glyma.01G043800, Glyma.02G110300, Glyma.07G273300, Glyma.15G201200, Glyma.06G297200, Glyma.16G188700, Glyma.17G238100, Glyma.16G031600, Glyma.20G058700, Glyma.12G009700, Glyma.11G158900, Glyma.05G147500, Glyma.08G126100, Glyma.06G224300, Glyma.03G111800, Glyma.08G359700, Glyma.17G108000, Glyma.05G191600,
Glyma.19G178500, Glyma.14G116800, Glyma.19G088800, Glyma.20G229400, Glyma.06G292700, Glyma.16G172000, Glyma.05G167700, Glyma.06G276200, Glyma.02G115300, Glyma.06G257100, Glyma.05G202600, Glyma.02G028300, Glyma.20G144300, Glyma.17G235300, Glyma.13G049500, Glyma.02G281500, Glyma.15G241500, Glyma.12G123300, Glyma.06G143600, Glyma.07G067900, Glyma.07G253000, Glyma.03G012100, Glyma.10G078000, Glyma.18G138800, Glyma.19G069400,
Glyma.14G085500, Glyma.08G115800, Glyma.14G026600, Glyma.10G029800, Glyma.20G246000, Glyma.10G027100, Glyma.10G113600, Glyma.11G035700, Glyma.13G060900, Glyma.17G174400, Glyma.08G043500, Glyma.20G241400, Glyma.15G057800, Glyma.05G199300, Glyma.20G114700, Glyma.01G219700, Glyma.17G186200, Glyma.13G184600, Glyma.03G053200, Glyma.18G221700, Glyma.08G352300, Glyma.14G059700, Glyma.09G034500, Glyma.02G166300, Glyma.20G049400,
Glyma.18G159000, Glyma.05G245600, Glyma.02G283600, Glyma.02G285200, Glyma.20G171500, Glyma.03G014700, Glyma.18G087100, Glyma.17G051100, Glyma.20G181900, Glyma.05G210500, Glyma.06G286400, Glyma.09G169700, Glyma.01G069900, Glyma.20G130500, Glyma.16G083500, Glyma.08G350700, Glyma.06G318300, Glyma.06G137800, Glyma.01G077900, Glyma.08G164700, Glyma.03G171400, Glyma.12G147200, Glyma.02G164200, Glyma.02G041200, Glyma.04G135400,
Glyma.13G249900, Glyma.09G095500, Glyma.17G041600, Glyma.15G012700, Glyma.02G181200, Glyma.10G190400, Glyma.11G215600, Glyma.13G162200, Glyma.02G173200, Glyma.08G019700, Glyma.16G132100, Glyma.06G122100, Glyma.01G197800, Glyma.01G235600, Glyma.13G312000, Glyma.08G237300, Glyma.16G116300, Glyma.03G124300, Glyma.06G212600, Glyma.05G050300, Glyma.06G104100, Glyma.03G084700, Glyma.02G199400, Glyma.13G128200, Glyma.17G097200,
Glyma.09G038800, Glyma.06G155700, Glyma.16G220000, Glyma.07G226200, Glyma.06G128600, Glyma.08G192600, Glyma.09G002800, Glyma.12G010800, Glyma.03G242800, Glyma.16G067300, Glyma.13G164500, Glyma.15G211600, Glyma.08G307700, Glyma.07G132000, Glyma.12G183700, Glyma.13G148600, Glyma.02G242800, Glyma.12G219800, Glyma.10G031200, Glyma.U023300, Glyma.03G124200, Glyma.17G213300, Glyma.18G089800, Glyma.05G122300, Glyma.19G177800,
Glyma.06G259800, Glyma.05G009300, Glyma.11G002100, Glyma.19G114400, Glyma.18G147500, Glyma.07G017200, Glyma.12G085600, Glyma.14G163500, Glyma.15G176100, Glyma.09G245200, Glyma.15G243000, Glyma.11G110800, Glyma.08G361900, Glyma.02G198200, Glyma.13G083100, Glyma.19G238900, Glyma.02G207600, Glyma.12G194700, Glyma.14G037000, Glyma.06G202400, Glyma.15G009700, Glyma.09G230600, Glyma.13G329000, Glyma.01G121600, Glyma.13G213700,
Glyma.07G272200, Glyma.12G164300, Glyma.04G131700, Glyma.09G003000, Glyma.12G113300, Glyma.03G094800, Glyma.04G200500, Glyma.09G112700, Glyma.13G030900, Glyma.02G213000, Glyma.13G317300, Glyma.12G153000, Glyma.07G273000, Glyma.02G110700, Glyma.02G230000, Glyma.01G124500, Glyma.18G191000, Glyma.04G072000, Glyma.16G220700, Glyma.18G207600, Glyma.14G143700, Glyma.12G058800, Glyma.11G097600, Glyma.08G354000, Glyma.17G006400,
Glyma.02G266400, Glyma.11G120900, Glyma.13G312500, Glyma.06G084200, Glyma.18G060400, Glyma.19G130300, Glyma.14G177400, Glyma.05G045300, Glyma.20G154700, Glyma.02G175900, Glyma.14G084600, Glyma.10G012600, Glyma.12G165300, Glyma.10G199200, Glyma.05G060900, Glyma.13G025400, Glyma.07G260900, Glyma.11G228200, Glyma.19G056300, Glyma.18G096000, Glyma.12G190000, Glyma.12G058400, Glyma.06G108200, Glyma.06G212700, Glyma.18G119100,
Glyma.14G182100, Glyma.10G206000, Glyma.04G027700, Glyma.12G203700, Glyma.07G181200, Glyma.11G186400, Glyma.02G186900, Glyma.10G104400, Glyma.19G136000, Glyma.18G061900, Glyma.01G186200, Glyma.04G014100, Glyma.14G029000, Glyma.08G066500, Glyma.04G236000, Glyma.07G189700, Glyma.08G140900, Glyma.17G252300, Glyma.15G045000, Glyma.01G192500, Glyma.12G149600, Glyma.02G011700, Glyma.08G342700, Glyma.08G098900, Glyma.12G091900,
Glyma.11G190100, Glyma.08G281000, Glyma.17G231400, Glyma.02G116700, Glyma.11G055700, Glyma.08G228800, Glyma.10G286300, Glyma.10G120000, Glyma.15G076600, Glyma.15G191800, Glyma.20G156400, Glyma.17G065000, Glyma.19G035000, Glyma.06G015700, Glyma.12G101600, Glyma.04G052500, Glyma.10G152700, Glyma.13G040600, Glyma.08G244900, Glyma.04G043200, Glyma.11G101900, Glyma.19G115700, Glyma.13G090300, Glyma.13G009800, Glyma.11G112200,
Glyma.04G079300, Glyma.10G268900, Glyma.19G124300, Glyma.08G256700, Glyma.10G241900, Glyma.06G016100, Glyma.13G152500, Glyma.09G103200, Glyma.11G010100, Glyma.05G041900, Glyma.10G209500, Glyma.07G058700, Glyma.04G034600, Glyma.08G003400, Glyma.05G075600, Glyma.20G141500, Glyma.09G230500, Glyma.19G262200, Glyma.01G083700, Glyma.02G272000, Glyma.15G151800, Glyma.08G064000, Glyma.02G029300, Glyma.08G313500, Glyma.06G125900
